Pathway: Fluorobenzoate degradation - Sphaerospermopsis torques-reginae
KEGG pathway stoq00364
Organism: Sphaerospermopsis torques-reginae (Prokaryotes > Bacteria > Cyanobacteriota > Sphaerospermopsis)
Derived from the reference map by orthology, which does not show that the pathway is active here.
Only part of this genome's gene assignments is listed here.
Class: Metabolism > Xenobiotics biodegradation and metabolism

Reactions
  5-Fluoromuconolactone => 2-Maleylacetate. 5-Fluoromuconolactone + H2O <=> 2-Maleylacetate + Hydrofluoric acid (R08120, EC 3.1.1.45). Catalysed by carboxymethylenebutenolidase: K2F26_16165, K2F26_21665.
  4-Fluoromuconolactone => 2-Maleylacetate. 4-Fluoromuconolactone + H2O <=> 2-Maleylacetate + Hydrofluoric acid (R08121, EC 3.1.1.45). Catalysed by carboxymethylenebutenolidase: K2F26_16165, K2F26_21665.
